DTDP-L-rhamnose biosynthesis in Alkalibacterium gilvum

Class: Carbohydrate biosynthesis. Proteins placed by automatic annotation (unreviewed entries).

Member: dTDP-4-dehydrorhamnose 3,5-epimerase (EC 5.1.3.13). Genes: SAMN04488113_11836 (A0A1H6TM00)
  dTDP-4-dehydro-6-deoxy-alpha-D-glucose = dTDP-4-dehydro-beta-L-rhamnose [RHEA:16969]
Other members. Genes: SAMN04488113_11834 (A0A1H6TAX1)
